Thhalv10013821m.g targets
Eutrema salsugineum, PlantRegMap

Method: promoter scan with the factor's binding motif, no further support

Genes with the motif in their promoter (529):
Thhalv10000024m.g, Thhalv10000088m.g, Thhalv10000128m.g, Thhalv10000135m.g, Thhalv10000152m.g, Thhalv10000160m.g, Thhalv10000253m.g, Thhalv10000353m.g, Thhalv10000359m.g, Thhalv10000408m.g, Thhalv10000485m.g, Thhalv10000558m.g, Thhalv10000595m.g, Thhalv10000599m.g, Thhalv10000635m.g, Thhalv10000638m.g, Thhalv10000643m.g, Thhalv10000657m.g, Thhalv10000732m.g, Thhalv10000795m.g, Thhalv10000835m.g, Thhalv10000901m.g, Thhalv10000928m.g, Thhalv10000942m.g, Thhalv10000951m.g,
Thhalv10000967m.g, Thhalv10001001m.g, Thhalv10001166m.g, Thhalv10001180m.g, Thhalv10001275m.g, Thhalv10001309m.g, Thhalv10001325m.g, Thhalv10001426m.g, Thhalv10001477m.g, Thhalv10001548m.g, Thhalv10001596m.g, Thhalv10001639m.g, Thhalv10001830m.g, Thhalv10001833m.g, Thhalv10001847m.g, Thhalv10001858m.g, Thhalv10001874m.g, Thhalv10001945m.g, Thhalv10002070m.g, Thhalv10002079m.g, Thhalv10002190m.g, Thhalv10002285m.g, Thhalv10002331m.g, Thhalv10002484m.g, Thhalv10002490m.g,
Thhalv10002531m.g, Thhalv10002586m.g, Thhalv10002587m.g, Thhalv10002615m.g, Thhalv10002621m.g, Thhalv10002778m.g, Thhalv10002897m.g, Thhalv10002929m.g, Thhalv10002998m.g, Thhalv10003000m.g, Thhalv10003028m.g, Thhalv10003063m.g, Thhalv10003068m.g, Thhalv10003108m.g, Thhalv10003221m.g, Thhalv10003456m.g, Thhalv10003512m.g, Thhalv10003534m.g, Thhalv10003545m.g, Thhalv10003581m.g, Thhalv10003590m.g, Thhalv10003885m.g, Thhalv10003912m.g, Thhalv10003926m.g, Thhalv10003930m.g,
Thhalv10003954m.g, Thhalv10003980m.g, Thhalv10004174m.g, Thhalv10004269m.g, Thhalv10004326m.g, Thhalv10004330m.g, Thhalv10004344m.g, Thhalv10004407m.g, Thhalv10004415m.g, Thhalv10004583m.g, Thhalv10004700m.g, Thhalv10004721m.g, Thhalv10004835m.g, Thhalv10004875m.g, Thhalv10004882m.g, Thhalv10004883m.g, Thhalv10004910m.g, Thhalv10004997m.g, Thhalv10005066m.g, Thhalv10005277m.g, Thhalv10005317m.g, Thhalv10005559m.g, Thhalv10005675m.g, Thhalv10005732m.g, Thhalv10005844m.g,
Thhalv10005856m.g, Thhalv10005908m.g, Thhalv10005929m.g, Thhalv10006059m.g, Thhalv10006105m.g, Thhalv10006136m.g, Thhalv10006146m.g, Thhalv10006176m.g, Thhalv10006222m.g, Thhalv10006264m.g, Thhalv10006539m.g, Thhalv10006672m.g, Thhalv10007436m.g, Thhalv10007454m.g, Thhalv10007472m.g, Thhalv10007492m.g, Thhalv10007507m.g, Thhalv10007573m.g, Thhalv10007576m.g, Thhalv10007609m.g, Thhalv10007700m.g, Thhalv10007794m.g, Thhalv10007889m.g, Thhalv10007899m.g, Thhalv10008035m.g,
Thhalv10008042m.g, Thhalv10008080m.g, Thhalv10008154m.g, Thhalv10008218m.g, Thhalv10008303m.g, Thhalv10008428m.g, Thhalv10008481m.g, Thhalv10008591m.g, Thhalv10008639m.g, Thhalv10008788m.g, Thhalv10008807m.g, Thhalv10008841m.g, Thhalv10008889m.g, Thhalv10008894m.g, Thhalv10008900m.g, Thhalv10008928m.g, Thhalv10008935m.g, Thhalv10008977m.g, Thhalv10009006m.g, Thhalv10009135m.g, Thhalv10009149m.g, Thhalv10009349m.g, Thhalv10009485m.g, Thhalv10009495m.g, Thhalv10009508m.g,
Thhalv10009546m.g, Thhalv10009602m.g, Thhalv10009625m.g, Thhalv10009648m.g, Thhalv10009780m.g, Thhalv10009794m.g, Thhalv10009814m.g, Thhalv10009825m.g, Thhalv10009943m.g, Thhalv10009968m.g, Thhalv10009973m.g, Thhalv10009995m.g, Thhalv10010025m.g, Thhalv10010075m.g, Thhalv10010076m.g, Thhalv10010099m.g, Thhalv10010173m.g, Thhalv10010246m.g, Thhalv10010286m.g, Thhalv10010289m.g, Thhalv10010300m.g, Thhalv10010394m.g, Thhalv10010439m.g, Thhalv10010462m.g, Thhalv10010481m.g,
Thhalv10010497m.g, Thhalv10010524m.g, Thhalv10010540m.g, Thhalv10010545m.g, Thhalv10010652m.g, Thhalv10010653m.g, Thhalv10010698m.g, Thhalv10010719m.g, Thhalv10010741m.g, Thhalv10010825m.g, Thhalv10010836m.g, Thhalv10010871m.g, Thhalv10010967m.g, Thhalv10011041m.g, Thhalv10011066m.g, Thhalv10011183m.g, Thhalv10011204m.g, Thhalv10011291m.g, Thhalv10011316m.g, Thhalv10011438m.g, Thhalv10011452m.g, Thhalv10011528m.g, Thhalv10011547m.g, Thhalv10011566m.g, Thhalv10011738m.g,
Thhalv10011756m.g, Thhalv10011824m.g, Thhalv10011834m.g, Thhalv10011892m.g, Thhalv10011967m.g, Thhalv10012000m.g, Thhalv10012047m.g, Thhalv10012139m.g, Thhalv10012200m.g, Thhalv10012212m.g, Thhalv10012262m.g, Thhalv10012523m.g, Thhalv10012544m.g, Thhalv10012573m.g, Thhalv10012582m.g, Thhalv10012589m.g, Thhalv10012623m.g, Thhalv10012635m.g, Thhalv10012640m.g, Thhalv10012853m.g, Thhalv10012864m.g, Thhalv10012876m.g, Thhalv10013010m.g, Thhalv10013021m.g, Thhalv10013024m.g,
Thhalv10013033m.g, Thhalv10013042m.g, Thhalv10013045m.g, Thhalv10013055m.g, Thhalv10013057m.g, Thhalv10013166m.g, Thhalv10013221m.g, Thhalv10013264m.g, Thhalv10013320m.g, Thhalv10013374m.g, Thhalv10013377m.g, Thhalv10013444m.g, Thhalv10013482m.g, Thhalv10013521m.g, Thhalv10013548m.g, Thhalv10013668m.g, Thhalv10013728m.g, Thhalv10013759m.g, Thhalv10013765m.g, Thhalv10013888m.g, Thhalv10013896m.g, Thhalv10013907m.g, Thhalv10013972m.g, Thhalv10014045m.g, Thhalv10014114m.g,
Thhalv10014142m.g, Thhalv10014336m.g, Thhalv10014359m.g, Thhalv10014380m.g, Thhalv10014410m.g, Thhalv10014415m.g, Thhalv10014545m.g, Thhalv10014651m.g, Thhalv10014661m.g, Thhalv10014816m.g, Thhalv10014840m.g, Thhalv10014884m.g, Thhalv10014913m.g, Thhalv10015018m.g, Thhalv10015116m.g, Thhalv10015178m.g, Thhalv10015235m.g, Thhalv10015271m.g, Thhalv10015334m.g, Thhalv10015341m.g, Thhalv10015357m.g, Thhalv10015364m.g, Thhalv10015441m.g, Thhalv10015455m.g, Thhalv10015532m.g,
Thhalv10015542m.g, Thhalv10015580m.g, Thhalv10015587m.g, Thhalv10015614m.g, Thhalv10015636m.g, Thhalv10015646m.g, Thhalv10015660m.g, Thhalv10015669m.g, Thhalv10015740m.g, Thhalv10015753m.g, Thhalv10015768m.g, Thhalv10015899m.g, Thhalv10015930m.g, Thhalv10015962m.g, Thhalv10015969m.g, Thhalv10015998m.g, Thhalv10016000m.g, Thhalv10016041m.g, Thhalv10016143m.g, Thhalv10016154m.g, Thhalv10016158m.g, Thhalv10016182m.g, Thhalv10016187m.g, Thhalv10016209m.g, Thhalv10016301m.g,
Thhalv10016373m.g, Thhalv10016381m.g, Thhalv10016407m.g, Thhalv10016458m.g, Thhalv10016590m.g, Thhalv10016591m.g, Thhalv10016695m.g, Thhalv10016856m.g, Thhalv10017056m.g, Thhalv10017079m.g, Thhalv10017099m.g, Thhalv10017116m.g, Thhalv10017125m.g, Thhalv10017189m.g, Thhalv10017199m.g, Thhalv10017228m.g, Thhalv10017285m.g, Thhalv10017346m.g, Thhalv10017605m.g, Thhalv10017656m.g, Thhalv10017671m.g, Thhalv10017700m.g, Thhalv10017733m.g, Thhalv10017781m.g, Thhalv10017815m.g,
Thhalv10017902m.g, Thhalv10017914m.g, Thhalv10017941m.g, Thhalv10018055m.g, Thhalv10018145m.g, Thhalv10018247m.g, Thhalv10018284m.g, Thhalv10018292m.g, Thhalv10018404m.g, Thhalv10018447m.g, Thhalv10018485m.g, Thhalv10018503m.g, Thhalv10018523m.g, Thhalv10018560m.g, Thhalv10018583m.g, Thhalv10018694m.g, Thhalv10018729m.g, Thhalv10018747m.g, Thhalv10018770m.g, Thhalv10018789m.g, Thhalv10018870m.g, Thhalv10018912m.g, Thhalv10018918m.g, Thhalv10018960m.g, Thhalv10018966m.g,
Thhalv10019067m.g, Thhalv10019089m.g, Thhalv10019101m.g, Thhalv10019114m.g, Thhalv10019118m.g, Thhalv10019166m.g, Thhalv10019244m.g, Thhalv10019348m.g, Thhalv10019396m.g, Thhalv10019461m.g, Thhalv10019480m.g, Thhalv10019500m.g, Thhalv10019573m.g, Thhalv10019671m.g, Thhalv10019766m.g, Thhalv10019877m.g, Thhalv10019955m.g, Thhalv10020013m.g, Thhalv10020037m.g, Thhalv10020039m.g, Thhalv10020056m.g, Thhalv10020113m.g, Thhalv10020167m.g, Thhalv10020219m.g, Thhalv10020258m.g,
Thhalv10020268m.g, Thhalv10020288m.g, Thhalv10020453m.g, Thhalv10020481m.g, Thhalv10020563m.g, Thhalv10020565m.g, Thhalv10020651m.g, Thhalv10020665m.g, Thhalv10020761m.g, Thhalv10020824m.g, Thhalv10020847m.g, Thhalv10020852m.g, Thhalv10020967m.g, Thhalv10021048m.g, Thhalv10021053m.g, Thhalv10021068m.g, Thhalv10021214m.g, Thhalv10021225m.g, Thhalv10021232m.g, Thhalv10021291m.g, Thhalv10021396m.g, Thhalv10021599m.g, Thhalv10021601m.g, Thhalv10021612m.g, Thhalv10021653m.g,
Thhalv10021675m.g, Thhalv10021728m.g, Thhalv10021729m.g, Thhalv10021875m.g, Thhalv10021939m.g, Thhalv10022058m.g, Thhalv10022195m.g, Thhalv10022206m.g, Thhalv10022214m.g, Thhalv10022393m.g, Thhalv10022426m.g, Thhalv10022461m.g, Thhalv10022613m.g, Thhalv10022626m.g, Thhalv10022713m.g, Thhalv10022809m.g, Thhalv10022821m.g, Thhalv10022919m.g, Thhalv10022977m.g, Thhalv10023010m.g, Thhalv10023102m.g, Thhalv10023313m.g, Thhalv10023430m.g, Thhalv10023499m.g, Thhalv10023545m.g,
Thhalv10023616m.g, Thhalv10023627m.g, Thhalv10023749m.g, Thhalv10023797m.g, Thhalv10023798m.g, Thhalv10023820m.g, Thhalv10023859m.g, Thhalv10023873m.g, Thhalv10023956m.g, Thhalv10024160m.g, Thhalv10024176m.g, Thhalv10024220m.g, Thhalv10024275m.g, Thhalv10024277m.g, Thhalv10024335m.g, Thhalv10024435m.g, Thhalv10024451m.g, Thhalv10024565m.g, Thhalv10024569m.g, Thhalv10024657m.g, Thhalv10024762m.g, Thhalv10024800m.g, Thhalv10024804m.g, Thhalv10025066m.g, Thhalv10025168m.g,
Thhalv10025217m.g, Thhalv10025255m.g, Thhalv10025299m.g, Thhalv10025460m.g, Thhalv10025538m.g, Thhalv10025600m.g, Thhalv10025735m.g, Thhalv10025848m.g, Thhalv10025854m.g, Thhalv10025955m.g, Thhalv10025987m.g, Thhalv10026081m.g, Thhalv10026102m.g, Thhalv10026141m.g, Thhalv10026169m.g, Thhalv10026255m.g, Thhalv10026316m.g, Thhalv10026329m.g, Thhalv10026330m.g, Thhalv10026399m.g, Thhalv10026416m.g, Thhalv10026428m.g, Thhalv10026434m.g, Thhalv10026440m.g, Thhalv10026442m.g,
Thhalv10026475m.g, Thhalv10026514m.g, Thhalv10026644m.g, Thhalv10026652m.g, Thhalv10026719m.g, Thhalv10026788m.g, Thhalv10026819m.g, Thhalv10026821m.g, Thhalv10026826m.g, Thhalv10026853m.g, Thhalv10026900m.g, Thhalv10026941m.g, Thhalv10026996m.g, Thhalv10027011m.g, Thhalv10027107m.g, Thhalv10027150m.g, Thhalv10027304m.g, Thhalv10027310m.g, Thhalv10027418m.g, Thhalv10027464m.g, Thhalv10027522m.g, Thhalv10027544m.g, Thhalv10027562m.g, Thhalv10027572m.g, Thhalv10027671m.g,
Thhalv10027680m.g, Thhalv10027704m.g, Thhalv10027870m.g, Thhalv10027875m.g, Thhalv10027916m.g, Thhalv10028028m.g, Thhalv10028252m.g, Thhalv10028255m.g, Thhalv10028261m.g, Thhalv10028320m.g, Thhalv10028377m.g, Thhalv10028519m.g, Thhalv10028522m.g, Thhalv10028657m.g, Thhalv10028658m.g, Thhalv10028783m.g, Thhalv10028855m.g, Thhalv10028959m.g, Thhalv10029038m.g, Thhalv10029056m.g, Thhalv10029145m.g, Thhalv10029256m.g, Thhalv10029269m.g, Thhalv10029348m.g, Thhalv10029358m.g,
Thhalv10029368m.g, Thhalv10029398m.g, Thhalv10029413m.g, Thhalv10029437m.g
